# Butanoate metabolism - Fusobacterium vincentii 3_1_36A2
KEGG pathway fnc00650
Organism: Fusobacterium vincentii 3_1_36A2 (Prokaryotes > Bacteria > Fusobacteriota > Fusobacterium)
Genes are placed on KEGG's reference pathway by orthology. The organism may not use every step.
Class: Metabolism > Carbohydrate metabolism

## Reactions
* Acetyl-CoA <=> Acetoacetyl-CoA. 2 Acetyl-CoA <=> CoA + Acetoacetyl-CoA (R00238, EC 2.3.1.9). Catalysed by acetyl-CoA C-acetyltransferase: HMPREF0946_00048.
* Acetoacetyl-CoA <=> Acetoacetate. Acetoacetyl-CoA + Acetate <=> Acetoacetate + Acetyl-CoA (R01359, EC 2.8.3.8). Catalysed by acetate CoA/acetoacetate CoA-transferase alpha subunit: HMPREF0946_01605; acetate CoA/acetoacetate CoA-transferase beta subunit: HMPREF0946_01604.
* Pyruvate => Acetyl-CoA. Acetyl-CoA + Formate <=> CoA + Pyruvate (R00212, EC 2.3.1.54). Catalysed by formate C-acetyltransferase: HMPREF0946_01047.
* Pyruvate => Acetyl-CoA. 2 Reduced ferredoxin + Acetyl-CoA + CO2 + 2 H+ <=> 2 Oxidized ferredoxin + Pyruvate + CoA (R01196, EC 1.2.7.1). Catalysed by pyruvate-ferredoxin/flavodoxin oxidoreductase: HMPREF0946_01425, HMPREF0946_00616.
* Butanal => Butanoyl-CoA. Butanal + CoA + NAD+ <=> Butanoyl-CoA + NADH + H+ (R01172, EC 1.2.1.10). Catalysed by acetaldehyde dehydrogenase (acetylating): HMPREF0946_01798.
* Butanoyl-CoA => Crotonoyl-CoA. Butanoyl-CoA + FAD <=> FADH2 + Crotonoyl-CoA (R01175, EC 1.3.8.1). Catalysed by butyryl-CoA dehydrogenase: HMPREF0946_00268.
* Butanoyl-CoA <=> Butanoic acid. Butanoyl-CoA + Acetate <=> Butanoic acid + Acetyl-CoA (R01179, EC 2.8.3.8). Catalysed by acetate CoA/acetoacetate CoA-transferase alpha subunit: HMPREF0946_01605; acetate CoA/acetoacetate CoA-transferase beta subunit: HMPREF0946_01604.
* Crotonoyl-CoA <=> (S)-3-Hydroxybutanoyl-CoA. (S)-3-Hydroxybutanoyl-CoA <=> Crotonoyl-CoA + H2O (R03026, EC 4.2.1.150). Catalysed by short-chain-enoyl-CoA hydratase: HMPREF0946_00482.
* (S)-3-Hydroxybutanoyl-CoA <=> Acetoacetyl-CoA. (S)-3-Hydroxybutanoyl-CoA + NADP+ <=> Acetoacetyl-CoA + NADPH + H+ (R01976, EC 1.1.1.157). Catalysed by 3-hydroxybutyryl-CoA dehydrogenase: HMPREF0946_00481.
* Vinylacetyl-CoA <=> Crotonoyl-CoA (R03031, EC 5.3.3.3). Catalysed by 4-hydroxybutyryl-CoA dehydratase / vinylacetyl-CoA-Delta-isomerase: HMPREF0946_00150.
* 2-Hydroxyglutarate <=> 2-Hydroxyglutaryl-CoA. Acetyl-CoA + 2-Hydroxyglutarate <=> Acetate + 2-Hydroxyglutaryl-CoA (R04000, EC 2.8.3.12). Catalysed by glutaconate CoA-transferase, subunit A: HMPREF0946_01482; glutaconate CoA-transferase, subunit B: HMPREF0946_01481.
* Glutaconyl-1-CoA => Crotonoyl-CoA. Glutaconyl-1-CoA <=> Crotonoyl-CoA + CO2 (R03028, EC 7.2.4.5). Catalysed by glutaconyl-CoA decarboxylase subunit alpha: HMPREF0946_01480; carboxybiotin decarboxylase: HMPREF0946_01483; glutaconyl-CoA/methylmalonyl-CoA decarboxylase subunit gamma: HMPREF0946_01484; glutaconyl-CoA/methylmalonyl-CoA decarboxylase subunit delta: HMPREF0946_01485.
* 4-Hydroxybutanoic acid <=> 4-Hydroxybutyryl-CoA. 4-Hydroxybutanoic acid + Acetyl-CoA <=> 4-Hydroxybutyryl-CoA + Acetate (R05336, EC 2.8.3.-). Catalysed by 4-hydroxybutyrate CoA-transferase: HMPREF0946_00152, HMPREF0946_00650.
* 4-Hydroxybutyryl-CoA <=> Crotonoyl-CoA. 4-Hydroxybutyryl-CoA <=> Crotonoyl-CoA + H2O (R10782, EC 4.2.1.120). Catalysed by 4-hydroxybutyryl-CoA dehydratase / vinylacetyl-CoA-Delta-isomerase: HMPREF0946_00150.
